Organism: Dioscorea dumetorum
Source: MapMan bin assignment (PLAZA 5.0)

Genes assigned to this bin (4):
DDU439G0033 DDU267G0007 DDU445G0031 DDU693G0441

MapMan bin: Protein modification > phosphorylation > TKL protein kinase superfamily > URK kinase families > protein kinase (URK-1)
Identifier: 18.4.1.29.1
Parent bin: Protein modification > phosphorylation > TKL protein kinase superfamily > URK kinase families
